Organism: Lolium perenne
Source: MapMan bin assignment (PLAZA 5.0)

Genes assigned to this bin (1):
- V3.Lp_chr3_0G21660

MapMan bin: Cytoskeleton organisation > cytoskeleton-plasma membrane-cell wall interface > microtubule - plasma membrane linkage regulator (IQD13)
Identifier: 20.6.2
Parent bin: Cytoskeleton organisation > cytoskeleton-plasma membrane-cell wall interface
